# Citrate cycle (TCA cycle) - Pecten maximus (king scallop)
KEGG pathway pmax00020
Organism: Pecten maximus (king scallop) (Eukaryotes > Animals > other Protostomes > Mollusks)
Derived from the reference map by orthology, which does not show that the pathway is active here.
Class: Metabolism > Carbohydrate metabolism

The citrate cycle (TCA cycle, Krebs cycle) is an important aerobic pathway for the final steps of the oxidation of carbohydrates and fatty acids. The cycle starts with acetyl-CoA, the activated form of acetate, derived from glycolysis and pyruvate oxidation for carbohydrates and from beta oxidation of fatty acids. The two-carbon acetyl group in acetyl-CoA is transferred to the four-carbon compound of oxaloacetate to form the six-carbon compound of citrate. In a series of reactions two carbons in citrate are oxidized to CO2 and the reaction pathway supplies NADH for use in the oxidative phosphorylation and other metabolic processes. The pathway also supplies important precursor metabolites including 2-oxoglutarate. At the end of the cycle the remaining four-carbon part is transformed back to oxaloacetate. According to the genome sequence data, many organisms seem to lack genes for the full cycle, but contain genes for specific segments.

Citrate cycle (TCA cycle, Krebs cycle) (module M00009, complete in this genome)
1) Acetyl-CoA + Oxaloacetate <=> Citrate. Citrate + CoA <=> Acetyl-CoA + H2O + Oxaloacetate (R00351, EC 2.3.3.1). Catalysed by citrate synthase: 117343796.
2) Citrate <=> Isocitrate. Citrate <=> cis-Aconitate + H2O (R01325, EC 4.2.1.3). Catalysed by aconitate hydratase: 117321405, 117339275, 117315377. Then: Isocitrate <=> cis-Aconitate + H2O (R01900, EC 4.2.1.3). Catalysed by aconitate hydratase: 117321405, 117339275, 117315377. Alternatively: Citrate <=> Isocitrate (R01324, EC 4.2.1.3). Catalysed by aconitate hydratase: 117321405, 117339275, 117315377.
3) Isocitrate => 2-Oxoglutarate. Isocitrate + NADP+ <=> Oxalosuccinate + NADPH + H+ (R01899, EC 1.1.1.42). Catalysed by isocitrate dehydrogenase: 117316070, 117335833. Then: Oxalosuccinate <=> 2-Oxoglutarate + CO2 (R00268, EC 1.1.1.42). Catalysed by isocitrate dehydrogenase: 117316070, 117335833. Alternatively: Isocitrate + NADP+ <=> 2-Oxoglutarate + CO2 + NADPH + H+ (R00267, EC 1.1.1.42). Catalysed by isocitrate dehydrogenase: 117316070, 117335833. Alternatively: Isocitrate + NAD+ <=> 2-Oxoglutarate + CO2 + NADH + H+ (R00709, EC 1.1.1.41). Catalysed by isocitrate dehydrogenase (NAD+): 117330373, 117334691, 117344481.
4) 2-Oxoglutarate + Enzyme N6-(lipoyl)lysine => [Dihydrolipoyllysine-residue succinyltransferase] S-succinyldihydrolipoyllysine. 2-Oxoglutarate + Thiamin diphosphate <=> 3-Carboxy-1-hydroxypropyl-ThPP + CO2 (R00621, EC 1.2.4.2). Catalysed by 2-oxoglutarate dehydrogenase E1 component: 117332760. Then: 3-Carboxy-1-hydroxypropyl-ThPP + Enzyme N6-(lipoyl)lysine <=> [Dihydrolipoyllysine-residue succinyltransferase] S-succinyldihydrolipoyllysine + Thiamin diphosphate (R03316, EC 1.2.4.2). Catalysed by 2-oxoglutarate dehydrogenase E1 component: 117332760. Alternatively: 2-Oxoglutarate + Enzyme N6-(lipoyl)lysine <=> [Dihydrolipoyllysine-residue succinyltransferase] S-succinyldihydrolipoyllysine + CO2 (R01700, EC 1.2.4.2). Catalysed by 2-oxoglutarate dehydrogenase E1 component: 117332760.
5) [Dihydrolipoyllysine-residue succinyltransferase] S-succinyldihydrolipoyllysine <=> Succinyl-CoA + Enzyme N6-(dihydrolipoyl)lysine. Succinyl-CoA + Enzyme N6-(dihydrolipoyl)lysine <=> CoA + [Dihydrolipoyllysine-residue succinyltransferase] S-succinyldihydrolipoyllysine (R02570, EC 2.3.1.61). Catalysed by 2-oxoglutarate dehydrogenase E2 component (dihydrolipoamide succinyltransferase): 117322947.
6) Enzyme N6-(dihydrolipoyl)lysine <=> Enzyme N6-(lipoyl)lysine. Enzyme N6-(dihydrolipoyl)lysine + NAD+ <=> Enzyme N6-(lipoyl)lysine + NADH + H+ (R07618, EC 1.8.1.4). Catalysed by dihydrolipoyl dehydrogenase: 117330595.
7) Succinyl-CoA <=> Succinate. GTP + Succinate + CoA <=> GDP + Orthophosphate + Succinyl-CoA (R00432, EC 6.2.1.4). Catalysed by succinyl-CoA synthetase alpha subunit: 117339320; succinyl-CoA synthetase beta subunit: 117330566, 117342196. Alternatively: ITP + Succinate + CoA <=> IDP + Orthophosphate + Succinyl-CoA (R00727, EC 6.2.1.4). Catalysed by succinyl-CoA synthetase alpha subunit: 117339320; succinyl-CoA synthetase beta subunit: 117330566, 117342196.
8) Succinate <=> Fumarate. Quinone + Succinate <=> Hydroquinone + Fumarate (R02164, EC 1.3.5.1). Catalysed by succinate dehydrogenase (ubiquinone) flavoprotein subunit: 117316384; succinate dehydrogenase (ubiquinone) iron-sulfur subunit: 117344618; succinate dehydrogenase (ubiquinone) cytochrome b560 subunit: 117341307; succinate dehydrogenase (ubiquinone) membrane anchor subunit: 117339060.
9) Fumarate <=> (S)-Malate. (S)-Malate <=> Fumarate + H2O (R01082, EC 4.2.1.2). Catalysed by fumarate hydratase, class I: 117345332; fumarate hydratase, class II: 117324339.
10) (S)-Malate <=> Oxaloacetate. (S)-Malate + NAD+ <=> Oxaloacetate + NADH + H+ (R00342, EC 1.1.1.37). Catalysed by malate dehydrogenase: 117323963; malate dehydrogenase: 117332894.

Pyruvate oxidation, pyruvate => acetyl-CoA (module M00307, complete in this genome)
1) Pyruvate + Thiamin diphosphate => 2-(alpha-Hydroxyethyl)thiamine diphosphate. Pyruvate + Thiamin diphosphate <=> 2-(alpha-Hydroxyethyl)thiamine diphosphate + CO2 (R00014, EC 1.2.4.1). Catalysed by pyruvate dehydrogenase E1 component subunit alpha: 117327846; pyruvate dehydrogenase E1 component subunit beta: 117331806.
2) 2-(alpha-Hydroxyethyl)thiamine diphosphate + Enzyme N6-(lipoyl)lysine <=> [Dihydrolipoyllysine-residue acetyltransferase] S-acetyldihydrolipoyllysine + Thiamin diphosphate (R03270, EC 1.2.4.1). Catalysed by pyruvate dehydrogenase E1 component subunit alpha: 117327846; pyruvate dehydrogenase E1 component subunit beta: 117331806.
3) [Dihydrolipoyllysine-residue acetyltransferase] S-acetyldihydrolipoyllysine <=> Acetyl-CoA + Enzyme N6-(dihydrolipoyl)lysine. Acetyl-CoA + Enzyme N6-(dihydrolipoyl)lysine <=> CoA + [Dihydrolipoyllysine-residue acetyltransferase] S-acetyldihydrolipoyllysine (R02569, EC 2.3.1.12). Catalysed by pyruvate dehydrogenase E2 component (dihydrolipoyllysine-residue acetyltransferase): 117316141.
- Alternative to steps 1-3: Pyruvate => Acetyl-CoA. Pyruvate + CoA + NAD+ <=> Acetyl-CoA + CO2 + NADH + H+ (R00209, EC 1.2.1.104). Catalysed by pyruvate dehydrogenase E1 component subunit alpha: 117327846; pyruvate dehydrogenase E1 component subunit beta: 117331806; dihydrolipoyl dehydrogenase: 117330595; pyruvate dehydrogenase E2 component (dihydrolipoyllysine-residue acetyltransferase): 117316141.
4) Enzyme N6-(dihydrolipoyl)lysine <=> Enzyme N6-(lipoyl)lysine. Reaction R07618 (117330595), as in step 6 of module M00009.

Further reactions
- Acetyl-CoA + Oxaloacetate <=> Citrate. ATP + Citrate + CoA <=> ADP + Orthophosphate + Acetyl-CoA + Oxaloacetate (R00352, EC 2.3.3.8). Catalysed by ATP citrate (pro-S)-lyase: 117344311.
- Oxaloacetate => Phosphoenolpyruvate. GTP + Oxaloacetate <=> GDP + Phosphoenolpyruvate + CO2 (R00431, EC 4.1.1.32). Catalysed by phosphoenolpyruvate carboxykinase (GTP): 117337117.
- Oxaloacetate => Phosphoenolpyruvate. ITP + Oxaloacetate <=> IDP + Phosphoenolpyruvate + CO2 (R00726, EC 4.1.1.32). Catalysed by phosphoenolpyruvate carboxykinase (GTP): 117337117.
- Pyruvate => Oxaloacetate. ATP + Pyruvate + HCO3- <=> ADP + Orthophosphate + Oxaloacetate (R00344, EC 6.4.1.1). Catalysed by pyruvate carboxylase: 117323649.

Compounds on the reference map, across all species
Pyruvate; Acetyl-CoA; 2-Oxoglutarate; Oxaloacetate; Succinate; Thiamin diphosphate; Phosphoenolpyruvate; Succinyl-CoA; Fumarate; (S)-Malate; Citrate; Isocitrate; cis-Aconitate; 2-(alpha-Hydroxyethyl)thiamine diphosphate; Oxalosuccinate; 3-Carboxy-1-hydroxypropyl-ThPP; Enzyme N6-(lipoyl)lysine; Enzyme N6-(dihydrolipoyl)lysine; [Dihydrolipoyllysine-residue succinyltransferase] S-succinyldihydrolipoyllysine; [Dihydrolipoyllysine-residue acetyltransferase] S-acetyldihydrolipoyllysine

Modules complete in this genome
- Citrate cycle, first carbon oxidation, oxaloacetate => 2-oxoglutarate (M00010)
- Citrate cycle, second carbon oxidation, 2-oxoglutarate => oxaloacetate (M00011)
- Gluconeogenesis, oxaloacetate => fructose-6P (M00003)
- Citrate cycle (TCA cycle, Krebs cycle) (M00009)
- Pyruvate oxidation, pyruvate => acetyl-CoA (M00307)

Related pathways
- Glycolysis / Gluconeogenesis; Ascorbate and aldarate metabolism; Fatty acid biosynthesis; Fatty acid elongation; Fatty acid degradation; Oxidative phosphorylation; Arginine biosynthesis; Alanine, aspartate and glutamate metabolism; Valine, leucine and isoleucine degradation; Tyrosine metabolism; D-Amino acid metabolism; Glyoxylate and dicarboxylate metabolism
